Gluconeogenesis in Adineta steineri

Class: Carbohydrate biosynthesis. Proteins placed by automatic annotation (unreviewed entries).

Member: fructose-bisphosphatase (EC 3.1.3.11). Genes: QVE165_LOCUS33661 (A0A814NQI1), QVE165_LOCUS46010 (A0A815VMD5)
  beta-D-fructose 1,6-bisphosphate + H2O = beta-D-fructose 6-phosphate + phosphate [RHEA:11064]
Member: triose-phosphate isomerase (EC 5.3.1.1). Genes: QVE165_LOCUS42871 (A0A815SJG1), QVE165_LOCUS42953 (A0A815SN19)
  D-glyceraldehyde 3-phosphate = dihydroxyacetone phosphate [RHEA:18585]
Member: pyruvate carboxylase (EC 6.4.1.1). Genes: QVE165_LOCUS31798 (A0A814IC96), QVE165_LOCUS28921 (A0A815AM59), QVE165_LOCUS36714 (A0A815L1N1)
  hydrogencarbonate + pyruvate + ATP = oxaloacetate + ADP + phosphate + H(+) [RHEA:20844]
